Glycine, serine, alanine, and threonine metabolism in Megasphaera micronuciformis F0359
Subsystem of AGORA2 Megasphaera micronuciformis F0359, a genome-scale metabolic model of Megasphaera micronuciformis F0359, version 2.01. It holds 11 reactions and 13 genes.
Reactions are grouped by the subsystem they have in other AGORA2 strains.

1. aspartate kinase, irreversible (ASPKi)
   L-aspartate + ATP → 4-Phospho-L-aspartate + ADP  (cytoplasm)
   Genes: HMPREF9429_RS05960

2. aspartate-semialdehyde dehydrogenase (ASAD), EC 1.2.1.11
   L-Aspartate 4-semialdehyde + NADP+ + phosphate ⇌ 4-Phospho-L-aspartate + H+ + NADPH  (cytoplasm)
   Genes: HMPREF9429_RS08685
   MetaNetX MNXR832

3. glycine-cleavage complex (GCCc), EC 1.8.1.4
   Dihydrolipolprotein + NAD+ → H+ + Lipoylprotein + NADH  (cytoplasm)
   Genes: HMPREF9429_RS05510
   MetaNetX MNXR2572

4. homoserine dehydrogenase (NADH) (HSDx), EC 1.1.1.3
   L-homoserine + NAD+ ⇌ L-Aspartate 4-semialdehyde + H+ + NADH  (cytoplasm)
   Genes: HMPREF9429_RS07730
   MetaNetX MNXR3044

5. homoserine dehydrogenase (NADPH) (HSDy), EC 1.1.1.3
   L-homoserine + NADP+ ⇌ L-Aspartate 4-semialdehyde + H+ + NADPH  (cytoplasm)
   Genes: HMPREF9429_RS07730
   MetaNetX MNXR3045

6. homoserine kinase (HSK), EC 2.7.1.39
   ATP + L-homoserine → ADP + H+ + O-phosphonato-L-homoserine(2-)  (cytoplasm)
   Genes: HMPREF9429_RS07725
   Rhea 13988; KEGG R01771; MetaNetX MNXR100737

7. Threonine Synthase (THRS), EC 4.2.3.1
   H2O + O-phosphonato-L-homoserine(2-) → phosphate + L-threonine  (cytoplasm)
   Genes: HMPREF9429_RS06325
   KEGG R01466; MetaNetX MNXR104846

8. Threonine Aldolase (THRAr), EC 4.1.2.5
   L-threonine ⇌ Acetaldehyde + Glycine  (cytoplasm)
   Genes: HMPREF9429_RS03220
   MetaNetX MNXR5055

9. L-Threonine Deaminase (THRD_L), EC 4.3.1.19
   L-threonine → 2-Oxobutanoate + Ammonium  (cytoplasm)
   Genes: HMPREF9429_RS06045
   KEGG R00996; MetaNetX MNXR104714

10. 3-Phospho-D-glycerateNAD+ 2-oxidoreductase (PGCDr), EC 1.1.1.95
   3-Phospho-D-glycerate + NAD+ ⇌ 3-phosphonatooxypyruvate(3-) + H+ + NADH  (cytoplasm)
   Genes: HMPREF9429_RS01125 or HMPREF9429_RS03445 or HMPREF9429_RS05275 or HMPREF9429_RS02315
   MetaNetX MNXR4184

11. Phosphoserine Transaminase (PSERT), EC 2.6.1.52
   3-phosphonatooxypyruvate(3-) + L-glutamate → 2-Oxoglutarate + O-Phospho-L-serine  (cytoplasm)
   Genes: HMPREF9429_RS05270
   Rhea 14332; KEGG R04173; MetaNetX MNXR103225

Genes: HMPREF9429_RS08685, HMPREF9429_RS05960, HMPREF9429_RS05510, HMPREF9429_RS07730, HMPREF9429_RS07725, HMPREF9429_RS01125, HMPREF9429_RS03445, HMPREF9429_RS05275, HMPREF9429_RS02315, HMPREF9429_RS05270, HMPREF9429_RS03220, HMPREF9429_RS06045, HMPREF9429_RS06325